L-asparagine biosynthesis II

Organism: Saccharum spontaneum
Source: WildsugarcaneCyc enzyme list, placed on PMN pathways by enzyme name (computationally predicted pathway/genome database)

Reactions in order:
1. ATP + L-aspartate + ammonium => diphosphate + AMP + L-asparagine + H+ (EC 6.3.1.1; ASNSYNA-RXN)
   enzyme: asparagine synthetase, encoded by SSPON.02G0029290-3D, SSPON.01G0057210-1D, SSPON.01G0037840-1P, SSPON.07G0016690-1A, SSPON.02G0029290-1A, SSPON.05G0018630-2C, SSPON.05G0036600-1C, SSPON.05G0036610-1C, SSPON.05G0036620-1C, SSPON.05G0036630-1C, SSPON.07G0016690-1P, SSPON.07G0016690-2C, SSPON.01G0037840-1B, SSPON.01G0037840-2C, SSPON.01G0037840-2P, SSPON.07G0016690-3D, SSPON.08G0010330-1A, SSPON.08G0010330-2B, SSPON.08G0021490-1B, SSPON.02G0029290-1P, SSPON.02G0029290-2C, SSPON.08G0010330-1P, SSPON.08G0010340-1P, SSPON.08G0021490-2D

Genes (24): SSPON.02G0029290-3D, SSPON.01G0057210-1D, SSPON.01G0037840-1P, SSPON.07G0016690-1A, SSPON.02G0029290-1A, SSPON.05G0018630-2C, SSPON.05G0036600-1C, SSPON.05G0036610-1C, SSPON.05G0036620-1C, SSPON.05G0036630-1C, SSPON.07G0016690-1P, SSPON.07G0016690-2C, SSPON.01G0037840-1B, SSPON.01G0037840-2C, SSPON.01G0037840-2P, SSPON.07G0016690-3D, SSPON.08G0010330-1A, SSPON.08G0010330-2B, SSPON.08G0021490-1B, SSPON.02G0029290-1P, SSPON.02G0029290-2C, SSPON.08G0010330-1P, SSPON.08G0010340-1P, SSPON.08G0021490-2D

Identifier: ASPARAGINESYN-PWY
Synonyms: L-asparagine - L-aspartate pathway
Pathway class: L-asparagine Biosynthesis
Part of: superpathway of L-asparagine biosynthesis
Evidence in the reference record: experimental
